Molybdopterin biosynthesis in Parasphingorhabdus litoris DSM 22379

Genome GCF_020906275.1 (Alphaproteobacteria); 9 of 12 orthologous groups present.

- MoaA, GTP 3',8-cyclase MoaA (COG2896; EC 4.1.99.22): BS29_RS09820 (WP_229953484.1, 328 aa)
- MoaC, Molybdenum cofactor biosynthesis enzyme MoaC (COG0315; EC 4.6.1.17): BS29_RS10025 (WP_229953521.1, 156 aa)
- MoaE, Molybdopterin synthase catalytic subunit MoaE (COG0314; EC 2.8.1.12): BS29_RS07520 (WP_229956577.1, 145 aa)
- MoaD, Molybdopterin synthase sulfur carrier subunit MoaD (COG1977; EC 2.8.1.12): BS29_RS07515 (WP_229956576.1, 87 aa)
- MobA, Molybdopterin-guanine dinucleotide biosynthesis protein A (COG0746; EC 2.7.7.77): BS29_RS04975 (WP_229956114.1, 192 aa)
- MobB, Molybdopterin-guanine dinucleotide biosynthesis adapter protein (COG1763): BS29_RS13495 (WP_229954160.1, 376 aa)
- ThiF, Molybdopterin biosynthesis adenylyltransferase (COG0476; EC 2.7.7.80): BS29_RS16245 (WP_229954675.1, 260 aa)
- MoeA, Molybdopterin Mo-transferase (COG0303; EC 2.10.1.1): BS29_RS10030 (WP_229953522.1, 394 aa)
- MoaB, Molybdopterin adenylyltransferase MoaB/MogA (COG0521; EC 2.7.7.75): BS29_RS09980 (WP_229956848.1, 175 aa)
Not found in this genome: ModA (COG0725), ModB (COG4149), ModC (COG4148)
